Enzyme: Prkar2b
Organism: Rattus norvegicus (translated from human by orthology)
Modification: phosphorylation
Protein name: cAMP-dependent protein kinase type II-beta regulatory subunit

Substrates and sites (the sources may list a subunit or partner of the modifying enzyme):
1. Prkar2a: Ser97 [KEA; PMID 11263724, 6293815]
2. Prkar2b: Ser112 [HPRD, KEA, PhosphoSite, SIGNOR, phosphoELM; PMID 19651622, 19664995, 20166139, 7479855, 15822905]